Mismatch repair - Propionibacterium australiense
KEGG pathway paus03430
Organism: Propionibacterium australiense (Prokaryotes > Bacteria > Actinomycetota > Propionibacterium)
Projected from a reference pathway through KEGG orthologs, so not all of it need apply to this organism.
Class: Genetic Information Processing > Replication and repair

Genes
ligA (NCTC13651_01571): DNA ligase (NAD+) [K01972; EC 6.5.1.2]
dnaE (NCTC13651_01369): DNA polymerase III subunit alpha [K02337; EC 2.7.7.7]
dnaN (NCTC13651_00146): DNA polymerase III subunit beta [K02338; EC 2.7.7.7]
dnaX_2 (NCTC13651_00470): DNA polymerase III subunit delta' [K02341; EC 2.7.7.7]
polC (NCTC13651_00011): DNA polymerase III subunit epsilon [K02342; EC 2.7.7.7]
dnaX_1 (NCTC13651_00418): DNA polymerase III subunit gamma/tau [K02343; EC 2.7.7.7]
ssb (NCTC13651_00277): single-strand DNA-binding protein [K03111]
xseA (NCTC13651_00596): exodeoxyribonuclease VII large subunit [K03601; EC 3.1.11.6]
xseB (NCTC13651_00595): exodeoxyribonuclease VII small subunit [K03602; EC 3.1.11.6]
pcrA_1 (NCTC13651_01124): ATP-dependent DNA helicase UvrD/PcrA/SRS2 [K03657; EC 5.6.2.4]
pcrA_2 (NCTC13651_01129): ATP-dependent DNA helicase UvrD/PcrA/SRS2 [K03657; EC 5.6.2.4]
pcrA_3 (NCTC13651_01732): ATP-dependent DNA helicase UvrD/PcrA/SRS2 [K03657; EC 5.6.2.4]
yjcD (NCTC13651_02182): ATP-dependent DNA helicase UvrD/PcrA/SRS2 [K03657; EC 5.6.2.4]
